L-leucine biosynthesis in Lichtheimia corymbifera JMRC:FSU:9682

Class: Amino-acid biosynthesis. Proteins placed by automatic annotation (unreviewed entries).

Sub-pathway: L-leucine from 3-methyl-2-oxobutanoate
Step 2 of 4: 3-isopropylmalate dehydratase (EC 4.2.1.33). Genes: LCOR_07798.1 (A0A068S6A0)
  (2R,3S)-3-isopropylmalate = (2S)-2-isopropylmalate [RHEA:32287]
Step 3 of 4: 3-isopropylmalate dehydrogenase (EC 1.1.1.85). Genes: LCOR_11644.1 (A0A068SET8)
  (2R,3S)-3-isopropylmalate + NAD(+) = 4-methyl-2-oxopentanoate + CO2 + NADH [RHEA:32271]
